L-tryptophan biosynthesis in Streptomyces sporangiiformans

Class: Amino-acid biosynthesis. Proteins placed by automatic annotation (unreviewed entries).

Sub-pathway: L-tryptophan from chorismate
Step 1 of 5: anthranilate synthase (EC 4.1.3.27). Genes: trpE (FGD71_042935, A0A505D635)
  chorismate + L-glutamine = anthranilate + pyruvate + L-glutamate + H(+) [RHEA:21732]
Step 2 of 5: anthranilate phosphoribosyltransferase (EC 2.4.2.18). Genes: trpD (FGD71_026130, A0A505DFT8)
  N-(5-phospho-beta-D-ribosyl)anthranilate + diphosphate = 5-phospho-alpha-D-ribose 1-diphosphate + anthranilate [RHEA:11768]
Step 3 of 5: phosphoribosylanthranilate isomerase (EC 5.3.1.24). Genes: trpF (FGD71_040045, A0A505D1Y7)
  N-(5-phospho-beta-D-ribosyl)anthranilate = 1-(2-carboxyphenylamino)-1-deoxy-D-ribulose 5-phosphate [RHEA:21540]
Step 3 of 5: phosphoribosylanthranilate isomerase (EC 5.3.1.24); 1-(5-phosphoribosyl)-5-[(5-phosphoribosylamino)methylideneamino]imidazole-4-carboxamide isomerase (EC 5.3.1.16). Genes: priA (FGD71_042910, A0A505CVY4)
  N-(5-phospho-beta-D-ribosyl)anthranilate = 1-(2-carboxyphenylamino)-1-deoxy-D-ribulose 5-phosphate [RHEA:21540]
  1-(5-phospho-beta-D-ribosyl)-5-[(5-phospho-beta-D-ribosylamino)methylideneamino]imidazole-4-carboxamide = 5-[(5-phospho-1-deoxy-D-ribulos-1-ylimino)methylamino]-1-(5-phospho-beta-D-ribosyl)imidazole-4-carboxamide [RHEA:15469]
Step 4 of 5: indole-3-glycerol-phosphate synthase (EC 4.1.1.48). Genes: trpC (FGD71_042955, A0A505D209)
  1-(2-carboxyphenylamino)-1-deoxy-D-ribulose 5-phosphate + H(+) = (1S,2R)-1-C-(indol-3-yl)glycerol 3-phosphate + CO2 + H2O [RHEA:23476]
Step 5 of 5: tryptophan synthase (EC 4.2.1.20). Genes: trpB (FGD71_042965, A0A505CVZ4), trpA (FGD71_042970, A0A505CXD0)
  (1S,2R)-1-C-(indol-3-yl)glycerol 3-phosphate + L-serine = D-glyceraldehyde 3-phosphate + L-tryptophan + H2O [RHEA:10532]
